A KEGG organism pathway
Organism: Clostridium sp. AWRP (Prokaryotes > Bacteria > Clostridia > Clostridium)
Projected from a reference pathway through KEGG orthologs, so not all of it need apply to this organism.

[Genes]
- rpoB (DMR38_20385): DNA-directed RNA polymerase subunit beta [K03043; EC 2.7.7.6]
- rpoC (DMR38_20380): DNA-directed RNA polymerase subunit beta' [K03046; EC 2.7.7.6]
- DMR38_20210: DNA-directed RNA polymerase subunit alpha [K03040; EC 2.7.7.6]
- DMR38_06335: DNA-directed RNA polymerase subunit omega [K03060; EC 2.7.7.6]

Name of this pathway: RNA polymerase - Clostridium sp. AWRP
KEGG pathway clos03020
Class: Genetic Information Processing > Transcription
